A KEGG organism pathway
Organism: Orientia tsutsugamushi Boryong (Prokaryotes > Bacteria > Alphaproteobacteria > Orientia)
Projected from a reference pathway through KEGG orthologs, so not all of it need apply to this organism.

Reaction sequence 1:
(1) UDP => dUDP. dUDP + Thioredoxin disulfide + H2O <=> Thioredoxin + UDP (R02018, EC 1.17.4.1). Catalysed by ribonucleoside-diphosphate reductase alpha chain: nrdA (OTBS_0026); ribonucleoside-diphosphate reductase beta chain: nrdB (OTBS_0027).
(2) dUDP <=> dUTP. ATP + dUDP <=> ADP + dUTP (R02331, EC 2.7.4.6). Catalysed by nucleoside-diphosphate kinase: ndk (OTBS_1862).
(3) dUTP => dUMP. dUTP + H2O <=> dUMP + Diphosphate (R02100, EC 3.6.1.23). Catalysed by dUTP diphosphatase: dut (OTBS_0580).
(4) dUMP => dTMP. 5,10-Methylenetetrahydrofolate + dUMP + NADPH + H+ <=> Tetrahydrofolate + dTMP + NADP+ (R06613, EC 2.1.1.148). Catalysed by thymidylate synthase (FAD): thyX (OTBS_0340).
(5) dTMP => dTDP. ATP + dTMP <=> ADP + dTDP (R02094, EC 2.7.4.9). Catalysed by dTMP kinase: tmk (OTBS_1018).
(6) dTDP <=> dTTP. ATP + dTDP <=> ADP + dTTP (R02093, EC 2.7.4.6). Catalysed by nucleoside-diphosphate kinase: ndk.

Reaction sequence 2:
(1) ADP => dADP. dADP + Thioredoxin disulfide + H2O <=> Thioredoxin + ADP (R02017, EC 1.17.4.1). Catalysed by ribonucleoside-diphosphate reductase alpha chain: nrdA; ribonucleoside-diphosphate reductase beta chain: nrdB.
(2) dADP => dATP. ATP + dADP <=> ADP + dATP (R01137, EC 2.7.4.6). Catalysed by nucleoside-diphosphate kinase: ndk.
(3) New starting compound: GDP => dGDP. dGDP + Thioredoxin disulfide + H2O <=> GDP + Thioredoxin (R02019, EC 1.17.4.1). Catalysed by ribonucleoside-diphosphate reductase alpha chain: nrdA; ribonucleoside-diphosphate reductase beta chain: nrdB.
(4) dGDP => dGTP. ATP + dGDP <=> ADP + dGTP (R01857, EC 2.7.4.6). Catalysed by nucleoside-diphosphate kinase: ndk.
(5) New starting compound: CDP => dCDP. dCDP + Thioredoxin disulfide + H2O <=> Thioredoxin + CDP (R02024, EC 1.17.4.1). Catalysed by ribonucleoside-diphosphate reductase alpha chain: nrdA; ribonucleoside-diphosphate reductase beta chain: nrdB.
(6) dCDP <=> dCTP. ATP + dCDP <=> ADP + dCTP (R02326, EC 2.7.4.6). Catalysed by nucleoside-diphosphate kinase: ndk.
(7) New starting compound: UDP => dUDP. Reaction R02018 (nrdA, nrdB), as in step 1 of reaction sequence 1.
(8) dUDP <=> dUTP. Reaction R02331 (ndk), as in step 2 of reaction sequence 1.

Reaction sequence 3 (genes listed for only part of it):
(1) UMP <=> UDP. ATP + UMP <=> ADP + UDP (R00158, EC 2.7.4.22). Catalysed by uridylate kinase: pyrH (OTBS_0696).
(2) UDP <=> UTP. ATP + UDP <=> ADP + UTP (R00156, EC 2.7.4.6). Catalysed by nucleoside-diphosphate kinase: ndk.
(3) UTP => CTP. Reaction R00571 or R00573. No gene is listed for this step.
(4) CTP <=> CDP. ATP + CDP <=> ADP + CTP (R00570, EC 2.7.4.6). Catalysed by nucleoside-diphosphate kinase: ndk.

Further reactions:
  dUMP => dUDP. ATP + dUMP <=> ADP + dUDP (R02098, EC 2.7.4.9). Catalysed by dTMP kinase: tmk.
  dTTP => dTMP. dTTP + H2O <=> dTMP + Diphosphate (R11323, EC 3.6.1.-). Catalysed by nucleoside triphosphate pyrophosphatase: maf (OTBS_0250).
  UTP => UMP. UTP + H2O <=> UMP + Diphosphate (R00662, EC 3.6.1.-). Catalysed by nucleoside triphosphate pyrophosphatase: maf.
  CTP => CMP. CTP + H2O <=> CMP + Diphosphate (R00515, EC 3.6.1.-). Catalysed by nucleoside triphosphate pyrophosphatase: maf.
  2'-Deoxy-5-hydroxymethylcytidine-5'-diphosphate => 2'-Deoxy-5-hydroxymethylcytidine-5'-triphosphate. 2'-Deoxy-5-hydroxymethylcytidine-5'-diphosphate + ATP <=> 2'-Deoxy-5-hydroxymethylcytidine-5'-triphosphate + ADP (R00139, EC 2.7.4.6). Catalysed by nucleoside-diphosphate kinase: ndk.
  dCTP => dUTP. dCTP + H2O <=> dUTP + Ammonia (R02325, EC 3.5.4.13). Catalysed by dCTP deaminase: dcd (OTBS_2156).

Compounds on the reference map, across all species:
UDP; DNA; RNA; CMP; CTP; L-Glutamine; UTP; Urea; beta-Alanine; UMP; Uracil; CDP; 5-Phospho-alpha-D-ribose 1-diphosphate; Carbamoyl phosphate; Thymine; Thymidine; 3-Oxopropanoate; dCMP; Orotate; Uridine; (S)-Dihydroorotate; dTDP; dTMP; dUMP; Cytosine; Malonate; 5,6-Dihydrouracil; N-Carbamoyl-L-aspartate; dCTP; dTTP; dUTP; Cytidine; Deoxyuridine; 2-Deoxy-D-ribose 1-phosphate; dCDP; Barbiturate; Deoxycytidine; 3',5'-Cyclic CMP; 3-Hydroxypropanoate; Orotidine 5'-phosphate; Pseudouridine 5'-phosphate; (R)-3-Amino-2-methylpropanoate; dUDP; 3'-UMP; Carbamate; Pseudouridine; Methylmalonate; 2',3'-Cyclic CMP; 2',3'-Cyclic UMP; 5-Methylcytosine; 3-Ureidopropionate; 5-Hydroxymethyldeoxycytidylate; 5-Methylbarbiturate; 3'-CMP; P1,P4-Bis(5'-uridyl) tetraphosphate; 2'-Deoxy-5-hydroxymethylcytidine-5'-diphosphate; 2'-Deoxy-5-hydroxymethylcytidine-5'-triphosphate; 3-Oxo-3-ureidopropanoate; (Z)-3-Ureidoacrylate peracid; (Z)-3-Peroxyaminoacrylate; Aminoacrylate; Ureidoacrylate; 3-Oxo-3-ureidoisobutyrate; (R)-5,6-Dihydrothymine; (R)-3-Ureidoisobutyrate; 3',5'-Cyclic UMP

Name of this pathway: Pyrimidine metabolism - Orientia tsutsugamushi Boryong
KEGG pathway ots00240
Class: Metabolism > Nucleotide metabolism

Modules complete in this genome:
  Deoxyribonucleotide biosynthesis, ADP/GDP/CDP/UDP => dATP/dGTP/dCTP/dUTP (M00053)
  Pyrimidine deoxyribonucleotide biosynthesis, UDP => dTTP (M00938)

Related pathways:
  Arginine biosynthesis; Alanine, aspartate and glutamate metabolism; Valine, leucine and isoleucine degradation
